Target: Veph1
Organism: Rattus norvegicus (translated from human by orthology)
Identifier: A0A0G2K6S2

Regulation collected from pathway and interaction resources:
A0A8I5ZXN2 acts on Veph1 [HPRD, PhosphoPoint; PMID 15761153]
Acvr1 (Activin receptor type-1) acts on Veph1 [HPRD, PhosphoPoint; PMID 15761153]
Tgfbr1 acts on Veph1 [HPRD, PhosphoPoint; PMID 15761153]
A0A0G2JSI8 regulates transcription of Veph1 [HTRIdb; PMID 20610535]
E2f4 regulates transcription of Veph1 [HTRIdb; PMID 17531812]
Foxp3 regulates transcription of Veph1 [HTRIdb; PMID 20554955]